3,4-dihydroxybenzoate biosynthesis in Tropicibacter naphthalenivorans

Class: Aromatic compound metabolism. Proteins placed by automatic annotation (unreviewed entries).

Sub-pathway: 3,4-dihydroxybenzoate from 3-dehydroquinate
Step 2 of 2: 3-dehydroshikimate dehydratase (EC 4.2.1.118). Genes: hpd_2 (TRN7648_02314, A0A0P1GCH1)
  3-dehydroshikimate = 3,4-dihydroxybenzoate + H2O [RHEA:24848]
